Protein lipoylation via endogenous pathway in Acinetobacter gyllenbergii CIP 110306 = MTCC 11365

Class: Protein modification. Proteins placed by automatic annotation (unreviewed entries).

Sub-pathway: protein N(6)-(lipoyl)lysine from octanoyl-[acyl-carrier-protein]
Step 1 of 2: lipoyl(octanoyl) transferase (EC 2.3.1.181). Genes: lipB (F957_00856, A0A829HJD0)
  octanoyl-[ACP] + L-lysyl-[protein] = N(6)-octanoyl-L-lysyl-[protein] + holo-[ACP] + H(+) [RHEA:17665]
Step 2 of 2: lipoyl synthase (EC 2.8.1.8). Genes: lipA (F957_03660, A0A829HBZ6)
  [[Fe-S] cluster scaffold protein carrying a second [4Fe-4S](2+) cluster] + N(6)-octanoyl-L-lysyl-[protein] + 2 oxidized [2Fe-2S]-[ferredoxin] + 2 S-adenosyl-L-methionine + 4 H(+) = [[Fe-S] cluster scaffold protein] + N(6)-[(R)-dihydrolipoyl]-L-lysyl-[protein] + 4 Fe(3+) + 2 hydrogen sulfide + 2 5'-deoxyadenosine + 2 L-methionine + 2 reduced [2Fe-2S]-[ferredoxin] [RHEA:16585]
